L-methionine biosynthesis via salvage pathway in Williamsoniiplasma lucivorax

Class: Amino-acid biosynthesis. Proteins placed by automatic annotation (unreviewed entries).

Other members. Genes: mtn (ELUCI_v1c06300, A0A2S5RE09)
